Oxidoreductases: acting on other nitrogenous compounds as donors (EC 1.7) in the metabolic network rhea_CAUVC of Caulobacter vibrioides (strain ATCC 19089 / CIP 103742 / CB 15) (Caulobacter crescentus)

- preQ1 synthase: 7-aminomethyl-7-carbaguanine + 2 NADP(+) <=> 2 NADPH + 3 H(+) + 7-cyano-7-carbaguanine [generic compartment 1]. Genes: CC_2654. EC 1.7.1.13
